Cell cycle organisation > germline development > male germ cell division > regulatory factor (DUO3)
Selaginella moellendorffii, MapMan bin assignment (PLAZA 5.0)

Identifier: 13.7.1.3
Parent bin: Cell cycle organisation > germline development > male germ cell division

Genes assigned to this bin (1):
- SMO364G0505
